# Mycobacterium heidelbergense JCM 14842

Carbohydrate-active enzymes of this genome, by CAZy family (locus or protein name [GenBank protein]).
Taxonomy ID: 53376
Lineage: cellular organisms; Bacteria; Bacillati; Actinomycetota; Actinomycetes; Mycobacteriales; Mycobacteriaceae; Mycobacterium; Mycobacterium simiae complex
Glycoside Hydrolases (GH) in 38 proteins; GlycosylTransferases (GT) in 43 proteins; Carbohydrate Esterases (CE) in 16 proteins; Carbohydrate-Binding Modules (CBM) in 6 proteins

GH3 (2): MHEI_16370 [BBZ49920.1]; MHEI_17120 (BglS) (fragment) [BBZ49995.1]
GH5 (1): MHEI_22630 [BBZ50546.1]
GH6 (1): MHEI_19850 (Cela1) [BBZ50268.1]
GH13 (5): MHEI_45930 (TreY) [BBZ52876.1]; MHEI_33430 (GlgE) [BBZ51626.1]; MHEI_18370 (TreS) [BBZ50120.1]; MHEI_35270 (AglA) [BBZ51810.1]; MHEI_42160 (fragment) [BBZ52499.1]
GH15 (2): MHEI_44940 [BBZ52777.1]; MHEI_36020 [BBZ51885.1]
GH16 (2): MHEI_15630 [BBZ49846.1]; MHEI_41360 [BBZ52419.1]
GH38 (1): MHEI_12160 [BBZ49499.1]
GH39 (1): MHEI_29880 [BBZ51271.1]
GH57 (1): MHEI_05290 [BBZ48812.1]
GH65 (2): MHEI_07780 [BBZ49061.1]; MHEI_10570 [BBZ49340.1]
GH76 (1): MHEI_14950 [BBZ49778.1]
GH77 (1): MHEI_43200 (MalQ) [BBZ52603.1]
GH92 (1): MHEI_12570 [BBZ49540.1]
GH172 (1): MHEI_41150 [BBZ52398.1]
GH176 (1): MHEI_39380 [BBZ52221.1]
GH178 (1): MHEI_41300 [BBZ52413.1]
GH183 (2): MHEI_28870 [BBZ51170.1]; MHEI_23240 [BBZ50607.1]
GHnc (8): MHEI_41950 [BBZ52478.1]; MHEI_30250 (LpqU) [BBZ51308.1]; MHEI_32410 [BBZ51524.1]; MHEI_35450 (RpfE) [BBZ51828.1]; MHEI_21220 [BBZ50405.1]; MHEI_34650 [BBZ51748.1]; MHEI_40890 [BBZ52372.1]; MHEI_41270 [BBZ52410.1]
GT1 (3): MHEI_02650 [BBZ48548.1]; MHEI_01970 [BBZ48480.1]; MHEI_46260 (fragment) [BBZ52909.1]
GT2 (9): MHEI_11790 (MftF) [BBZ49462.1]; MHEI_09100 (WbbL) [BBZ49193.1]; MHEI_13020 [BBZ49585.1]; MHEI_29950 [BBZ51278.1]; MHEI_24090 [BBZ50692.1]; MHEI_21850 [BBZ50468.1]; MHEI_46370 (fragment) [BBZ52920.1]; MHEI_22080 (Glft1) [BBZ50491.1]; MHEI_40200 [BBZ52303.1]
GT4 (11): MHEI_12840 (Pimb_1) [BBZ49567.1]; MHEI_16540 [BBZ49937.1]; MHEI_01680 (PimA) [BBZ48451.1]; MHEI_05300 [BBZ48813.1]; MHEI_13500 (MshA) [BBZ49633.1]; MHEI_32280 (GlgA) [BBZ51511.1]; MHEI_41280 [BBZ52411.1]; MHEI_37460 [BBZ52029.1]; MHEI_29870 [BBZ51270.1]; MHEI_39370 [BBZ52220.1]; MHEI_38660 (Pimb_2) [BBZ52149.1]
GT4+GT4 (1): MHEI_29960 [BBZ51279.1]
GT20 (1): MHEI_25460 (OtsA) [BBZ50829.1]
GT28 (1): MHEI_39180 (MurG) [BBZ52201.1]
GT35 (2): MHEI_05800 [BBZ48863.1]; MHEI_33440 (GlgP) [BBZ51627.1]
GT39 (1): MHEI_29750 (PmT) [BBZ51258.1]
GT51 (2): MHEI_23690 (Pona2) [BBZ50652.1]; MHEI_20160 (Pona1) [BBZ50299.1]
GT53 (3): MHEI_21980 (EmbA) [BBZ50481.1]; MHEI_21970 (EmbB) [BBZ50480.1]; MHEI_22010 (EmbC) [BBZ50484.1]
GT81 (1): MHEI_32240 (GpgS) [BBZ51507.1]
GT83 (2): MHEI_15620 [BBZ49845.1]; MHEI_45330 [BBZ52816.1]
GT85 (1): MHEI_22020 (AftA) [BBZ50485.1]
GT87 (2): MHEI_31580 (PimE) [BBZ51441.1]; MHEI_38940 [BBZ52177.1]
GT89 (1): MHEI_21880 (AftB) [BBZ50471.1]
GT119 (2): MHEI_39170 (FtsW) [BBZ52200.1]; MHEI_20720 (RodA) [BBZ50355.1]
CE1 (4): MHEI_21890 (FbpA) [BBZ50472.1]; MHEI_18340 (FbpC) [BBZ50117.1]; MHEI_21900 (Mpt51) [BBZ50473.1]; MHEI_41940 (FbpB) [BBZ52477.1]
CE4 (1): MHEI_30840 [BBZ51367.1]
CE5 (8): MHEI_11020 (Cut2_1) [BBZ49385.1]; MHEI_11010 [BBZ49384.1]; MHEI_18720 [BBZ50155.1]; MHEI_23020 (Cut5) [BBZ50585.1]; MHEI_41320 (Cut2_2) [BBZ52415.1]; MHEI_35100 [BBZ51793.1]; MHEI_41180 [BBZ52401.1]; MHEI_43490 (Cut1) [BBZ52632.1]
CE9 (1): MHEI_10140 (NagA) [BBZ49297.1]
CE14 (2): MHEI_30750 (McA) [BBZ51358.1]; MHEI_31710 (MshB) [BBZ51454.1]
CBM2 (1): MHEI_41010 [BBZ52384.1]
CBM48+GH13 (4): MHEI_07690 (Glgx_1) [BBZ49052.1]; MHEI_33420 (GlgB) [BBZ51625.1]; MHEI_45940 (TreZ) (fragment) [BBZ52877.1]; MHEI_45920 (Glgx_2) [BBZ52875.1]
CBM50 (1): MHEI_35490 [BBZ51832.1]